A KEGG organism pathway
Organism: Tepidanaerobacter acetatoxydans Re1 (Prokaryotes > Bacteria > Clostridia > Tepidanaerobacter)
The steps and any description are KEGG's general ones. This genome's genes are matched to them by orthology.
Only part of this genome's gene assignments is listed here.

[Reactions]
* (S)-3-Hydroxybutanoyl-CoA => Acetoacetyl-CoA. (S)-3-Hydroxybutanoyl-CoA + NADP+ <=> Acetoacetyl-CoA + NADPH + H+ (R01976, EC 1.1.1.157). Catalysed by 3-hydroxybutyryl-CoA dehydrogenase: TepiRe1_2102.
* Glutaconyl-1-CoA => Crotonoyl-CoA. Glutaconyl-1-CoA <=> Crotonoyl-CoA + CO2 (R03028, EC 1.3.8.6, 7.2.4.5). Catalysed by carboxybiotin decarboxylase: gcdB (TepiRe1_1424); glutaconyl-CoA/methylmalonyl-CoA decarboxylase subunit gamma: gcdC (TepiRe1_1423); glutaconyl-CoA/methylmalonyl-CoA decarboxylase subunit delta: TepiRe1_1422.

Name of this pathway: Benzoate degradation - Tepidanaerobacter acetatoxydans Re1
KEGG pathway tae00362
Class: Metabolism > Xenobiotics biodegradation and metabolism
